Organism: Paenibacillus xerothermodurans. Proteins placed by automatic annotation (unreviewed entries).

Sub-pathway: L-leucine from 3-methyl-2-oxobutanoate
Step 1 of 4: 2-isopropylmalate synthase (EC 2.3.3.13). Genes: leuA (CBW46_011460, A0A2W1NCJ3)
  3-methyl-2-oxobutanoate + acetyl-CoA + H2O = (2S)-2-isopropylmalate + CoA + H(+) [RHEA:21524]
Step 2 of 4: 3-isopropylmalate dehydratase (EC 4.2.1.33). Genes: leuC (CBW46_002255, A0A2W1NVK0), leuD (CBW46_002250, A0A2W1P4G3)
  (2R,3S)-3-isopropylmalate = (2S)-2-isopropylmalate [RHEA:32287]
Step 3 of 4: 3-isopropylmalate dehydrogenase (EC 1.1.1.85). Genes: leuB (CBW46_011445, A0A2W1P105)
  (2R,3S)-3-isopropylmalate + NAD(+) = 4-methyl-2-oxopentanoate + CO2 + NADH [RHEA:32271]
Step 4 of 4: branched-chain-amino-acid transaminase (EC 2.6.1.42). Genes: CBW46_004220 (A0A2W1NB42)
  L-isoleucine + 2-oxoglutarate = (S)-3-methyl-2-oxopentanoate + L-glutamate [RHEA:24801]
  L-valine + 2-oxoglutarate = 3-methyl-2-oxobutanoate + L-glutamate [RHEA:24813]
  L-leucine + 2-oxoglutarate = 4-methyl-2-oxopentanoate + L-glutamate [RHEA:18321]

Pathway: L-leucine biosynthesis (amino-acid biosynthesis) in Paenibacillus xerothermodurans.
